MapMan bin: Coenzyme metabolism > phylloquinone biosynthesis > 1,4-dihydroxy-2-naphtoate-phytyltransferase (MenA/ABC4)
Species: Sequoiadendron giganteum
Database: MapMan bin assignment (PLAZA 5.0)
Identifier: 7.14.7
Parent bin: Coenzyme metabolism > phylloquinone biosynthesis

Genes assigned to this bin (2):
- SEGI_15059
- SEGI_15165
